# Cellular senescence - Pezoporus occidentalis (night parrot)
KEGG pathway pocc04218
Organism: Pezoporus occidentalis (night parrot) (Eukaryotes > Animals > Birds > Psittaciformes)
Derived from the reference map by orthology, which does not show that the pathway is active here.
Only part of this genome's gene assignments is listed here.
Class: Cellular Processes > Cell growth and death

[Interactions and regulation (reference wiring, genes placed by orthology)]
- TGFB2/TGFB3 activates TGFBR2/134157658 [TGFBR2].
- TGFBR2/134157658 [TGFBR2] activates SMAD2/SMAD3.
- SMAD2/SMAD3 induces expression of 134156394 [CDKN2B].
- 134156394 [CDKN2B] inhibits the complex of CDK6 + CCND1/CCND3.
- The complex of CDK6 + CCND1/CCND3 inhibits RB1/RBL1 by phosphorylation.
- RB1/RBL1 inhibits E2F1 group (E2F1, E2F3, E2F4, E2F5).
- E2F1 group induces expression of MYBL2 and FOXM1.
- MYBL2 binds LIN9/RBBP4.
- FOXM1 binds LIN9/RBBP4.
- CDK6 binds CCND1/CCND3.
- PIK3CA group (PIK3CA, PIK3CD, PIK3CB, PIK3R1, PIK3R3, PIK3R2) indirectly inhibits FOXO1/FOXO3.
- FOXO1/FOXO3 binds SMAD2/SMAD3.
- PTEN inhibits Phosphatidylinositol-3,4,5-trisphosphate.
- Phosphatidylinositol-3,4,5-trisphosphate activates AKT1/AKT3/AKT2.
- AKT1/AKT3/AKT2 inhibits FOXO3 and TSC1/TSC2 by phosphorylation.
- TSC1/TSC2 inhibits RHEB.
- RHEB activates MTOR.
- CDK2 binds CCNE2/CCNE1.
- The complex of CDK2 + CCNE2/CCNE1 inhibits RB1/RBL1 by phosphorylation.
- KRAS/NRAS/MRAS activates PIK3CA group, RASSF5 and RAF1.
- KRAS/NRAS/MRAS activates Hydroxyl radical/Hydrogen peroxide.
- PIK3CA group activates Phosphatidylinositol-3,4,5-trisphosphate.
- RASSF5 activates HIPK2/HIPK3/HIPK1 and PPP1CC/PPP1CA/PPP1CB.
- PPP1CC/PPP1CA/PPP1CB activates RB1/RBL1 by dephosphorylation.
- RAF1 activates MAP2K1/MAP2K2 by phosphorylation.
- MAP2K1/MAP2K2 activates MAPK1 by phosphorylation.
- MAPK1 activates ETS1 and MAPK13 group (MAPK13, MAPK14, MAPK12, MAPK11) by phosphorylation.
- Hydroxyl radical/Hydrogen peroxide activates MAP2K3.
- MAP2K3 activates MAPK13 group by phosphorylation.
- The complex of RASSF5 + BTRC/FBXW11 inhibits MDM2.
- The complex of CDK6 + CCND1/CCND3 inhibits RB1/RBL1 by phosphorylation.
- The complex of RAD1 + HUS1 binds RAD1.
- The complex of RAD1 + HUS1 activates ATR by phosphorylation.
- ATR activates CHEK1 by phosphorylation.
- CHEK1 inhibits CDC25A by phosphorylation.
- CDC25A activates the complex of CDK1 + CCNB2, the complex of CDK2 + CCNE2/CCNE1 and the complex of CDK6 + CCND1/CCND3.
- The complex of CDK2 + CCNE2/CCNE1 inhibits RB1/RBL1 by phosphorylation.
- The complex of CDK6 + CCND1/CCND3 inhibits RB1/RBL1 by phosphorylation.
- GADD45A/GADD45B inhibits the complex of CDK1 + CCNB2.
- CDK2 binds CCNA2.
- CDK1 binds CCNB2.
- The complex of CDK2 + CCNA2 activates MYBL2 by phosphorylation.
- The complex of CDK2 + CCNE2/CCNE1 inhibits RB1/RBL1 by phosphorylation.
- Sirolimus inhibits MTOR.
- MTOR inhibits EIF4EBP1 by phosphorylation.
- MAPKAPK2 inhibits ZFP36L1/ZFP36L2 by phosphorylation.
- Calcium cation activates CALM2/CALML4/134171713 [CALM] and CAPN11/CAPN1/CAPN2.
- CALM2/CALML4/134171713 [CALM] activates PPP3CC group (PPP3CC, PPP3CB, PPP3CA, PPP3R1).
- PPP3CC group activates NFATC1/NFATC3 by dephosphorylation.
- SLC25A6/SLC25A4 binds the complex of SLC25A6/SLC25A4 + VDAC1/VDAC2/VDAC3 + PPID.

[Genes]
- PIK3CA (134155599): phosphatidylinositol-4,5-bisphosphate 3-kinase catalytic subunit alpha/beta/delta [K00922; EC 2.7.1.153]
- PIK3CD (134156362): phosphatidylinositol-4,5-bisphosphate 3-kinase catalytic subunit alpha/beta/delta [K00922; EC 2.7.1.153]
- PIK3CB (134160838): phosphatidylinositol-4,5-bisphosphate 3-kinase catalytic subunit alpha/beta/delta [K00922; EC 2.7.1.153]
- PTEN (134173648): phosphatidylinositol-3,4,5-trisphosphate 3-phosphatase and dual-specificity protein phosphatase PTEN [K01110; EC 3.1.3.16, 3.1.3.48, 3.1.3.67]
- CAPN11 (134169241): calpain-1 [K01367; EC 3.4.22.52]
- CAPN1 (134172398): calpain-1 [K01367; EC 3.4.22.52]
- CDK1 (134171617): cyclin-dependent kinase 1 [K02087; EC 2.7.11.22, 2.7.11.23]
- CDK6 (134156710): cyclin-dependent kinase 6 [K02091; EC 2.7.11.22]
- 134171713: calmodulin [K02183]
- CALM2 (134173231): calmodulin [K02183]
- CALML4 (134176031): calmodulin [K02183]
- CDK2 (134169795): cyclin-dependent kinase 2 [K02206; EC 2.7.11.22]
- CHEK1 (134157959): serine/threonine-protein kinase CHEK1 [K02216; EC 2.7.11.1]
- NFKB1 (134173046): nuclear factor NF-kappa-B p105 subunit [K02580]
- PIK3R1 (134160385): phosphoinositide-3-kinase regulatory subunit alpha/beta/delta [K02649]
- PIK3R3 (134165835): phosphoinositide-3-kinase regulatory subunit alpha/beta/delta [K02649]
- PIK3R2 (134168154): phosphoinositide-3-kinase regulatory subunit alpha/beta/delta [K02649]
- ETS1 (134158632): C-ets-1 [K02678]
- RAD1 (134160678): cell cycle checkpoint protein [K02830; EC 3.1.11.2]
- BTRC (134155103): F-box and WD-40 domain protein 1/11 [K03362]
- FBXW11 (134169042): F-box and WD-40 domain protein 1/11 [K03362]
- CAPN2 (134157264): calpain-2 [K03853; EC 3.4.22.53]
- PPP3CC (134162759): serine/threonine-protein phosphatase 2B catalytic subunit [K04348; EC 3.1.3.16]
- PPP3CB (134166649): serine/threonine-protein phosphatase 2B catalytic subunit [K04348; EC 3.1.3.16]
- PPP3CA (134173045): serine/threonine-protein phosphatase 2B catalytic subunit [K04348; EC 3.1.3.16]
- RAF1 (134164591): RAF proto-oncogene serine/threonine-protein kinase [K04366; EC 2.7.11.1]
- MAP2K1 (134155031): mitogen-activated protein kinase kinase 1 [K04368; EC 2.7.12.2]
- MAP2K2 (134166987): mitogen-activated protein kinase kinase 2 [K04369; EC 2.7.12.2]
- MAPK1 (134170228): mitogen-activated protein kinase 1/3 [K04371; EC 2.7.11.24]
- MYC (134167882): Myc proto-oncogene protein [K04377]
- TGFBR2 (134155931): TGF-beta receptor type-2 [K04388; EC 2.7.11.30]
- 134157658: TGF-beta receptor type-2 [K04388; EC 2.7.11.30]
- GADD45A (134162392): growth arrest and DNA-damage-inducible protein [K04402]
- GADD45B (134168144): growth arrest and DNA-damage-inducible protein [K04402]
- MAP2K3 (134170012): mitogen-activated protein kinase kinase 3 [K04432; EC 2.7.12.2]
- MAPK13 (134167212): p38 MAP kinase [K04441; EC 2.7.11.24]
- MAPK14 (134167214): p38 MAP kinase [K04441; EC 2.7.11.24]
- MAPK12 (134171733): p38 MAP kinase [K04441; EC 2.7.11.24]
- MAPK11 (134171735): p38 MAP kinase [K04441; EC 2.7.11.24]
- MAPKAPK2 (134156964): mitogen-activated protein kinase-activated protein kinase 2 [K04443; EC 2.7.11.1]
- NFATC1 (134163320): nuclear factor of activated T-cells, cytoplasmic 1 [K04446]
- AKT1 (134168417): RAC serine/threonine-protein kinase [K04456; EC 2.7.11.1]
- AKT3 (134173394): RAC serine/threonine-protein kinase [K04456; EC 2.7.11.1]
- AKT2 (134174047): RAC serine/threonine-protein kinase [K04456; EC 2.7.11.1]
- SMAD2 (134160089): mothers against decapentaplegic homolog 2 [K04500]
- CCND1 (134157861): G1/S-specific cyclin-D1 [K04503]
- RBL1 (134175906): retinoblastoma-like protein 1 [K04681]
- E2F4 (134164969): transcription factor E2F4/5 [K04682]
- E2F5 (134175533): transcription factor E2F4/5 [K04682]
- 134156394: cyclin-dependent kinase inhibitor 2B [K04685]
- CACNA1D (134159576): voltage-dependent calcium channel L type alpha-1D [K04851]
- ITPR1 (134169639): inositol 1,4,5-triphosphate receptor type 1 [K04958]
- ITPR2 (134172058): inositol 1,4,5-triphosphate receptor type 2 [K04959]
- TRPV4 (134162249): transient receptor potential cation channel subfamily V member 4 [K04973]
- TRPM7 (134168923): transient receptor potential cation channel subfamily M member 7 [K04982; EC 2.7.11.1]
- IL6 (134162697): interleukin 6 [K05405]
- VDAC1 (134173752): voltage-dependent anion channel protein 1 [K05862]
- SLC25A6 (134168700): solute carrier family 25 (mitochondrial adenine nucleotide translocator), member 4/5/6/31 [K05863]
- SLC25A4 (134170044): solute carrier family 25 (mitochondrial adenine nucleotide translocator), member 4/5/6/31 [K05863]
- PPID (134160140): peptidyl-prolyl isomerase D [K05864; EC 5.2.1.8]
- PPP3R1 (134159807): serine/threonine-protein phosphatase 2B regulatory subunit [K06268]
- PPP1CC (134161501): serine/threonine-protein phosphatase PP1 catalytic subunit [K06269; EC 3.1.3.16]
- PPP1CA (134170661): serine/threonine-protein phosphatase PP1 catalytic subunit [K06269; EC 3.1.3.16]
- PPP1CB (134173232): serine/threonine-protein phosphatase PP1 catalytic subunit [K06269; EC 3.1.3.16]
- RB1 (134157902): retinoblastoma-associated protein [K06618]
- E2F3 (134163296): transcription factor E2F3 isoform X1 [K06620]
- CCNE2 (134156521): G1/S-specific cyclin-E1 [K06626]
- CCNE1 (134156682): G1/S-specific cyclin-E1 [K06626]
- CCNA2 (134168184): cyclin-A [K06627]
- ATR (134174231): serine/threonine-protein kinase ATR [K06640; EC 2.7.11.1]
- MDM2 (134161138): E3 ubiquitin-protein ligase Mdm2 [K06643; EC 2.3.2.27]
- CDC25A (134163381): M-phase inducer phosphatase 1 [K06645; EC 3.1.3.48]
- FOXO1 (134163768): forkhead box protein O1 [K07201]
- MTOR (134156626): serine/threonine-protein kinase mTOR [K07203; EC 2.7.11.1]
- EIF4EBP1 (134164836): eukaryotic translation initiation factor 4E binding protein 1 [K07205]
- TSC1 (134175381): tuberous sclerosis 1 [K07206]
- TSC2 (134161701): tuberous sclerosis 2 [K07207]
- RHEB (134165061): Ras homolog enriched in brain [K07208]
- KRAS (134172044): GTPase KRas [K07827]
- NRAS (134157089): GTPase NRas [K07828]
- MRAS (134157799): Ras-related protein M-Ras [K07831]
- RASSF5 (134157079): Ras association domain-containing protein 5 [K08015]
- HIPK2 (134162510): homeodomain interacting protein kinase [K08826; EC 2.7.11.1]
- HIPK3 (134164474): homeodomain interacting protein kinase [K08826; EC 2.7.11.1]
- HIPK1 (134167703): homeodomain interacting protein kinase [K08826; EC 2.7.11.1]
- GATA4 (134173992): GATA-binding protein 4 [K09183]
- FOXM1 (134161371): forkhead box protein M [K09406]
- FOXO3 (134166908): forkhead box protein O3 [K09408]
- IGFBP3 (134167082): insulin-like growth factor-binding protein 3 [K10138]
- CCND3 (134157023): G1/S-specific cyclin-D3 [K10152]
- RBBP4 (134172005): histone-binding protein RBBP4 [K10752]
- HUS1 (134167080): HUS1 checkpoint protein [K10903]
- TGFB2 (134157240): transforming growth factor beta-2 [K13376]
- TGFB3 (134172733): transforming growth factor beta-3 [K13377]
- VDAC2 (134174394): voltage-dependent anion channel protein 2 [K15040]
- VDAC3 (134169148): voltage-dependent anion channel protein 3 [K15041]
- NFATC3 (134158832): nuclear factor of activated T-cells, cytoplasmic 3 [K17333]
- E2F1 (134156208): transcription factor E2F1 [K17454]
- ZFP36L1 (134163945): butyrate response factor [K18753]
- ZFP36L2 (134165723): butyrate response factor [K18753]
- MCU (134160008): calcium uniporter protein, mitochondrial [K20858]
- MYBL2 (134159292): myb-related protein B [K21769]
- CCNB2 (134167949): G2/mitotic-specific cyclin-B2 [K21770]
- LIN9 (134157266): protein lin-9 [K21773]
- SMAD3 (134155007): mothers against decapentaplegic homolog 3 [K23605]
